Organism: Malus domestica
Source: MapMan bin assignment (PLAZA 5.0)

Genes assigned to this bin (5):
MD04G1098100 MD13G1039300 MD15G1128500 MD16G1040200 MD16G1076600

MapMan bin: Protein biosynthesis > aminoacyl-tRNA synthetase activities > cysteine-tRNA ligase
Identifier: 17.2.5
Parent bin: Protein biosynthesis > aminoacyl-tRNA synthetase activities
